MapMan bin: Protein homeostasis > ubiquitin-proteasome system > ubiquitin-fold protein conjugation > Cullin-based ubiquitylation complexes > CUL3-BTB E3 ubiquitin ligase complexes > BTB/POZ substrate adaptor activities > substrate adaptor (DOT3)
Species: Tripterygium wilfordii
Database: MapMan bin assignment (PLAZA 5.0)
Identifier: 19.2.2.8.2.2.10
Parent bin: Protein homeostasis > ubiquitin-proteasome system > ubiquitin-fold protein conjugation > Cullin-based ubiquitylation complexes > CUL3-BTB E3 ubiquitin ligase complexes > BTB/POZ substrate adaptor activities

Genes assigned to this bin (2):
- TWI36G1509
- TWI75G0566
